Pathway: Lysosome - Stegodyphus dumicola
KEGG pathway sdm04142
Organism: Stegodyphus dumicola (Eukaryotes > Animals > other Arthropods > Chelicerates)
The steps and any description are KEGG's general ones. This genome's genes are matched to them by orthology.
Class: Cellular Processes > Transport and catabolism

Lysosomes are membrane-delimited organelles in animal cells serving as the cell's main digestive compartment to which all sorts of macromolecules are delivered for degradation. They contain more than 40 hydrolases in an acidic environment (pH of about 5). After synthesis in the ER, lysosomal enzymes are decorated with mannose-6-phosphate residues, which are recognized by mannose-6-phosphate receptors in the trans-Golgi network. They are packaged into clathrin-coated vesicles and are transported to late endosomes. Substances for digestion are acquired by the lysosomes via a series of processes including endocytosis, phagocytosis, and autophagy.

## Genes
118194213: V-type proton ATPase 116 kDa subunit a1-like isoform X1 [K02154]
118195432: V-type proton ATPase 116 kDa subunit a1-like [K02154]
VhaAC39-1 (118183365): V-type proton ATPase subunit d 1 [K02146]
LOC118205635 (118205635): V-type proton ATPase subunit H-like [K02144]
VhaSFD (118186148): V-type proton ATPase subunit H-like [K02144]
118190087: V-type proton ATPase subunit S1-like [K03662]
118193832: V-type proton ATPase 16 kDa proteolipid subunit-like [K02155]
118194414: V-type proton ATPase 16 kDa proteolipid subunit-like [K02155]
118195766: V-type proton ATPase 16 kDa proteolipid subunit-like [K02155]
LOC118204009 (118204009): V-type proton ATPase 21 kDa proteolipid subunit-like [K03661]
Rbcn-3A (118197643): dmX-like protein 2 [K24155]
Rbcn-3B (118184602): WD repeat-containing protein 7-like isoform X1 [K24738]
LOC118191038 (118191038): nuclear receptor coactivator 7-like [K25442]
LOC118184229 (118184229): oxidation resistance protein 1-like isoform X1 [K25442]
118195456: lysosomal protective protein-like [K13289; EC 3.4.16.5]
CtsB (118205112): cathepsin B-like isoform X1 [K01363; EC 3.4.22.1]
118181606: dipeptidyl peptidase 1-like [K01275; EC 3.4.14.1]
118181607: dipeptidyl peptidase 1-like isoform X1 [K01275; EC 3.4.14.1]
118203055: lysosomal aspartic protease-like [K01379; EC 3.4.23.5]
118194858: lysosomal aspartic protease-like [K01379; EC 3.4.23.5]
LOC118181643 (118181643): cathepsin L-like [K01373; EC 3.4.22.41]
LOC118181040 (118181040): cathepsin L1-like [K01365; EC 3.4.22.15]
LOC118182281 (118182281): cathepsin L1-like [K01365; EC 3.4.22.15]
LOC118182284 (118182284): cathepsin L-like [K01365; EC 3.4.22.15]
LOC118185110 (118185110): cathepsin L1-like isoform X1 [K01365; EC 3.4.22.15]
LOC118185477 (118185477): cathepsin L1-like isoform X1 [K01365; EC 3.4.22.15]
LOC118185894 (118185894): cathepsin L1-like isoform X1 [K01365; EC 3.4.22.15]
LOC118198811 (118198811): cathepsin L1-like [K01365; EC 3.4.22.15]
118198182: cathepsin O-like isoform X1 [K01374; EC 3.4.22.42]
118195235: legumain-like [K01369; EC 3.4.22.34]
Ect3 (118194462): beta-galactosidase-like [K12309; EC 3.2.1.23]
118205799: lysosomal alpha-glucosidase-like isoform X1 [K12316; EC 3.2.1.20]
118185055: lysosomal alpha-glucosidase-like isoform X1 [K12316; EC 3.2.1.20]
118185056: lysosomal alpha-glucosidase-like isoform X1 [K12316; EC 3.2.1.20]
118186253: maltase-glucoamylase, intestinal-like [K12316; EC 3.2.1.20]
118202580: lysosomal acid glucosylceramidase-like [K01201; EC 3.2.1.45]
118179418: alpha-L-iduronidase-like isoform X1 [K01217; EC 3.2.1.76]
Idua (118181453): alpha-L-iduronidase-like [K01217; EC 3.2.1.76]
118202592: alpha-N-acetylgalactosaminidase-like [K01204; EC 3.2.1.49]
118192968: alpha-galactosidase A-like [K01204; EC 3.2.1.49]
118184115: alpha-N-acetylgalactosaminidase-like isoform X1 [K01204; EC 3.2.1.49]
Naglu (118194499): LOW QUALITY PROTEIN: alpha-N-acetylglucosaminidase-like [K01205; EC 3.2.1.50]
118192473: beta-glucuronidase-like isoform X1 [K01195; EC 3.2.1.31]
Fuca (118192286): alpha-L-fucosidase-like isoform X1 [K01206; EC 3.2.1.51]
118196066: beta-hexosaminidase subunit alpha-like isoform X1 [K12373; EC 3.2.1.52]
118199009: beta-hexosaminidase subunit beta-like [K12373; EC 3.2.1.52]
beta-Man (118189029): beta-mannosidase-like isoform X1 [K01192; EC 3.2.1.25]
LOC118203292 (118203292): lysosomal alpha-mannosidase-like isoform X1 [K12311; EC 3.2.1.24]
LManII (118199986): lysosomal alpha-mannosidase-like isoform X1 [K12311; EC 3.2.1.24]
118190561: arylsulfatase B-like [K01135; EC 3.1.6.12]
118194754: arylsulfatase I-like [K01135; EC 3.1.6.12]
118184453: arylsulfatase B-like [K01135; EC 3.1.6.12]
118196697: arylsulfatase B-like isoform X1 [K01135; EC 3.1.6.12]
118196698: arylsulfatase J-like [K01135; EC 3.1.6.12]
118196699: uncharacterized protein LOC118196699 [K01135; EC 3.1.6.12]
118198317: arylsulfatase B-like isoform X1 [K01135; EC 3.1.6.12]
118198770: arylsulfatase B-like isoform X1 [K01135; EC 3.1.6.12]
118203759: N-acetylgalactosamine-6-sulfatase-like [K01132; EC 3.1.6.4]
118190553: N-acetylglucosamine-6-sulfatase-like isoform X1 [K01137; EC 3.1.6.14]
118189191: iduronate 2-sulfatase-like [K01136; EC 3.1.6.13]
118181385: iduronate 2-sulfatase-like isoform X1 [K01136; EC 3.1.6.13]
118181979: N-sulphoglucosamine sulphohydrolase-like isoform X1 [K01565; EC 3.10.1.1]
LOC118186245 (118186245): gastric triacylglycerol lipase-like [K01052; EC 3.1.1.13]
LOC118206023 (118206023): phospholipase A2 group XV-like [K06129; EC 3.1.1.5]
LOC118185411 (118185411): phospholipase A2 group XV-like [K06129; EC 3.1.1.5]
LOC118187149 (118187149): phospholipase A2 group XV-like [K06129; EC 3.1.1.5]
DNaseII (118196847): deoxyribonuclease-2-like [K01158; EC 3.1.22.1]
118204791: prostatic acid phosphatase-like [K14410; EC 3.1.3.2]
118193155: prostatic acid phosphatase-like isoform X1 [K14410; EC 3.1.3.2]
118194253: lysosomal acid phosphatase-like [K14410; EC 3.1.3.2]
118194255: lysosomal acid phosphatase-like isoform X1 [K14410; EC 3.1.3.2]
118198845: prostatic acid phosphatase-like isoform X1 [K14410; EC 3.1.3.2]
118199896: testicular acid phosphatase homolog isoform X1 [K14410; EC 3.1.3.2]
LOC118190563 (118190563): LOW QUALITY PROTEIN: tartrate-resistant acid phosphatase type 5-like [K14379; EC 3.1.3.2]
LOC118202407 (118202407): sphingomyelin phosphodiesterase-like [K12350; EC 3.1.4.12]
LOC118195959 (118195959): sphingomyelin phosphodiesterase-like [K12350; EC 3.1.4.12]
118200089: N(4)-(Beta-N-acetylglucosaminyl)-L-asparaginase- like [K01444; EC 3.5.1.26]
Sap-r (118185620): prosaposin-like isoform X1 [K12382]
118199379: uncharacterized protein LOC118199379 [K12383]
118199381: ganglioside GM2 activator-like [K12383]
118199382: uncharacterized protein LOC118199382 [K12383]
LOC118189283 (118189283): lysosome-associated membrane glycoprotein 1-like [K06528]
LOC118186269 (118186269): lysosome-associated membrane glycoprotein 1-like [K06528]
118180864: CD63 antigen-like [K06497]
118182809: lysosome membrane protein 2-like isoform X1 [K12384]
118182825: lysosome membrane protein 2-like [K12384]
118203107: NPC intracellular cholesterol transporter 1-like isoform X1 [K12385]
118185884: NPC intracellular cholesterol transporter 1-like [K12385]
118186697: NPC intracellular cholesterol transporter 1-like isoform X1 [K12385]
118203819: NPC intracellular cholesterol transporter 2-like [K13443]
118180494: NPC intracellular cholesterol transporter 2-like [K13443]
118180495: NPC intracellular cholesterol transporter 2 homolog a-like [K13443]
118204616: NPC intracellular cholesterol transporter 2-like [K13443]
118181051: uncharacterized protein LOC118181051 [K13443]
118181716: NPC intracellular cholesterol transporter 2-like [K13443]
118181722: NPC intracellular cholesterol transporter 2-like [K13443]
118181723: NPC intracellular cholesterol transporter 2-like [K13443]
118183241: uncharacterized protein LOC118183241 [K13443]
118197816: NPC intracellular cholesterol transporter 2-like [K13443]
Ctns (118192496): cystinosin-like [K12386]
LOC118201764 (118201764): probable small intestine urate exporter [K12301]
LOC118203321 (118203321): sialin-like isoform X1 [K12301]
LOC118203504 (118203504): putative inorganic phosphate cotransporter [K12301]
LOC118206113 (118206113): putative inorganic phosphate cotransporter isoform X1 [K12301]
LOC118181642 (118181642): vesicular glutamate transporter 1-like [K12301]
118194742: sialin-like isoform X1 [K12301]
LOC118195734 (118195734): sialin-like isoform X1 [K12301]
LOC118196003 (118196003): sialin-like [K12301]
LOC118196030 (118196030): sialin-like [K12301]
LOC118196038 (118196038): sialin-like isoform X1 [K12301]
LOC118196795 (118196795): putative inorganic phosphate cotransporter isoform X1 [K12301]
LOC118196796 (118196796): putative inorganic phosphate cotransporter [K12301]
LOC118185769 (118185769): sialin-like [K12301]
LOC118185771 (118185771): putative inorganic phosphate cotransporter isoform X1 [K12301]
LOC118186752 (118186752): sialin-like [K12301]
Mvl (118185014): natural resistance-associated macrophage protein 2-like isoform X1 [K21398]
118199135: natural resistance-associated macrophage protein 2-like [K21398]
118200242: lysosomal-associated transmembrane protein 4A-like [K12387]
118194990: ATP-binding cassette sub-family A member 2-like [K05642]
118182482: sialomucin core protein 24-like [K06546]
Cln7 (118200154): uncharacterized protein LOC118200154 [K12307]
Hgsnat (118196928): heparan-alpha-glucosaminide N-acetyltransferase-like isoform X1 [K10532; EC 2.3.1.78]
Gnptab (118183519): N-acetylglucosamine-1-phosphotransferase subunits alpha/beta-like [K08239; EC 2.7.8.17]
118197855: N-acetylglucosamine-1-phosphotransferase subunit gamma-like [K10087]
LOC118179666 (118179666): N-acetylglucosamine-1-phosphodiester alpha-N-acetylglucosaminidase-like [K01125; EC 3.1.4.45]
118201919: cation-independent mannose-6-phosphate receptor-like [K06564]
118181863: LOW QUALITY PROTEIN: cation-independent mannose-6-phosphate receptor-like [K06564]
118195571: cation-independent mannose-6-phosphate receptor-like isoform X1 [K06564]
118180483: cation-dependent mannose-6-phosphate receptor-like [K10089]
118184404: uncharacterized protein LOC118184404 [K10089]
Clc (118192766): clathrin light chain A-like isoform X1 [K04644]
Chc (118204207): clathrin heavy chain 1-like isoform X1 [K04646]
AP-1gamma (118183395): LOW QUALITY PROTEIN: AP-1 complex subunit gamma-1-like [K12391]
AP-1-2beta (118181514): AP-1 complex subunit beta-1-like isoform X1 [K12392]
AP-1mu (118192546): AP-1 complex subunit mu-1 [K12393]
AP-1sigma (118180642): AP-1 complex subunit sigma-2 [K12394]
118186050: AP-3 complex subunit delta-1-like isoform X1 [K12396]
rb (118194688): AP-3 complex subunit beta-1-like isoform X1 [K12397]
cm (118199409): AP-3 complex subunit mu-2-like [K12398]
or (118195080): AP-3 complex subunit sigma-2-like [K12399]
118186836: AP-3 complex subunit sigma-2-like isoform X1 [K12399]
LOC118191976 (118191976): AP-4 complex subunit epsilon-1-like [K12400]
LOC118197428 (118197428): AP-4 complex subunit beta-1-like isoform X1 [K12401]
LOC118204964 (118204964): AP-4 complex subunit mu-1-like isoform X1 [K12402]
Gga (118185415): ADP-ribosylation factor-binding protein GGA1-like [K12404]
118188427: lipopolysaccharide-induced tumor necrosis factor-alpha factor homolog [K19363]
118191060: cell death-inducing p53-target protein 1-like isoform X1 [K19363]
118179554: lipopolysaccharide-induced tumor necrosis factor-alpha factor homolog [K19363]
118204753: lipopolysaccharide-induced tumor necrosis factor-alpha factor homolog isoform X1 [K19363]
